Organism: Zea mays

Ligands in cell-cell communication lists:
1. A0A3L6DYK4: listed by PlantPhoneDB; from orthologs
2. A7LHM3: listed by PlantPhoneDB; from orthologs
3. LOC100125658: listed by PlantPhoneDB; from orthologs

Receptor: B4FMV3